A KEGG organism pathway
Organism: Mus pahari (shrew mouse) (Eukaryotes > Animals > Mammals > Rodents)
The steps and any description are KEGG's general ones. This genome's genes are matched to them by orthology.

Interactions and regulation (reference wiring, genes placed by orthology):
- Key: -> activation, -| inhibition, => induced expression, =| repressed expression, --- binding, -+- dissociation, ..> indirect effect, -/- lost interaction, ... state change.
- Prostaglandin I2 -> Adrb1 group (Adrb1, Adrb2, Drd1, Drd5, Adora2a, Htr4, Htr6, Ptger2, Adcyap1r1, Vipr2, Crhr1, Crhr2, Lhcgr, Tshr, Mc2r, Glp1r, Gpr119, Fshr, Gipr, Npr1)
- Adrb1 group -> 110317699 [GNAS]/110317700 [GNAS]
- 110317699 [GNAS]/110317700 [GNAS] -> Adcy1 group (Adcy1, Adcy2, Adcy3, Adcy4, Adcy5, Adcy6, Adcy7, Adcy8, Adcy9)
- Adcy1 group -> 3',5'-Cyclic AMP
- 3',5'-Cyclic AMP -> Hcn2/Hcn4; Cnga1 group (Cnga1, Cnga2, Cnga3, Cnga4, Cngb1, Cngb3); Rapgef3/Rapgef4; Prkacb/Prkaca; Popdc1/Popdc2/Popdc3
- Rapgef3/Rapgef4 -> Rras/Rras2; Mapk8/Mapk10/Mapk9; Rap1a/Rap1b
- Rras/Rras2 -> Pld1/Pld2; Plce1
- Plce1 -> Diacylglycerol; D-myo-Inositol 1,4,5-trisphosphate
- Pld1/Pld2 -> Phosphatidate
- Rap1a/Rap1b -> Plce1; Tiam1; Vav2/Vav3/Vav1; Arap3; Afdn; Pik3ca group (Pik3ca, Pik3cd, Pik3cb, Pik3r3, Pik3r1, Pik3r2); Braf; Raf1
- Vav2/Vav3/Vav1 -> Rac1/Rac2/Rac3
- Rac1/Rac2/Rac3 -> Pak1
- Tiam1 -> Rac1/Rac2/Rac3
- Arap3 -| Rhoa/110326378 [RHOA]
- Braf -> Map2k1/Map2k2 (phosphorylation)
- Map2k1/Map2k2 -> Mapk3/Mapk1 (phosphorylation)
- Mapk3/Mapk1 -> Creb1 group (Creb1, Creb3l2, Creb3l1, Creb3l4, Creb3l3, Creb3, Creb5) (phosphorylation)
- Creb1 group => Bdnf; Fos; Jun
- Raf1 -> Map2k1/Map2k2 (phosphorylation)
- Pik3ca group -> Akt2/Akt3/Akt1 (indirect effect)
- Prkacb/Prkaca -> Sox9; Orai1
- Prkacb/Prkaca -| Bad; Rhoa/110326378 [RHOA]; Nfatc1; Gli3; Raf1 (phosphorylation)
- Prkacb/Prkaca -> Ppp1r1b; the complex of Crebbp/Ep300 + Creb1 group; the complex of Nfkb1/Rela + Nfkbia; Ppara; Pln; Ryr2; Grin1 group (Grin1, Grin2a, Grin2b, Grin2c, Grin2d, Grin3a, Grin3b); Gria1 group (Gria1, Gria2, Gria3, Gria4); Cftr; Fxyd1; Slc9a1; Atp2b3 group (Atp2b3, Atp2b2, Atp2b4, Atp2b1); Cacna1c group (Cacna1c, Cacna1d, Cacna1f, Cacna1s); Pde3a group (Pde3a, Pde3b, Pde4b, Pde4a, Pde4d, Pde4c, Pde10a); Lipe; Tnni3 (phosphorylation)
- Ppp1r1b -| Ppp1cc/Ppp1ca/Ppp1cb
- Ppp1cc/Ppp1ca/Ppp1cb -| Creb1 group
- Gli3 => Gli1; Ptch1; Hhip
- Nfatc1 => F2r
- Ppara => Acox3/Acox1
- Sox9 => Amh
- Rhoa/110326378 [RHOA] -> Rock1/Rock2
- Rock1/Rock2 -| Ppp1r12a (phosphorylation)
- Ppp1r12a -| Myl9 (dephosphorylation)
- Fxyd1 --- Atp1a1 group (Atp1a1, Atp1a4, Atp1a3, Atp1b4, Atp1b1, Atp1b3, Atp1b2, Fxyd2, 110322617 [ATP1A])
- Popdc1/Popdc2/Popdc3 --- Kcnk2
- Oleoylethanolamide -> Adrb1 group
- L-Adrenaline -> Adrb1 group; Adrb2 group (Adrb2, Htr1d, Htr1b, Htr1a, Htr1f, Chrm1, Chrm2, Drd2, Gabbr2, Gabbr1, Adora1, Ednra, Npy1r, Sstr1, Sstr2, Sstr5, Hcar1, Ffar2, Sucnr1, Ptger3, Oxtr, Ghsr, 110313078 [HCAR2_3])
- Adrb2 group -> Gnai3/Gnai2/110314435 [GNAI]
- Gnai3/Gnai2/110314435 [GNAI] -| Adcy1 group
- Vip -> Adrb1 group
- Gcg -> Adrb1 group
- Gpha2/Gphb5 -> Adrb1 group
- L-Noradrenaline -> Adrb1 group; Adrb2 group
- Cga/Tshb -> Adrb1 group
- Gip -> Adrb1 group
- Nppa -> Adrb1 group
- Crh -> Adrb1 group
- Cga/Fshb -> Adrb1 group
- Adcyap1 -> Adrb1 group
- Pomc -> Adrb1 group
- Cga/110332471 [LHB] -> Adrb1 group
- Serotonin -> Adrb1 group; Adrb2 group
- HCO3- -> Adcy10
- Adcy10 -> 3',5'-Cyclic AMP
- Calcium cation -> Adcy10
- Dopamine -> Adrb1 group; Adrb2 group
- 3-Hydroxyoctanoate -> Adrb2 group
- 4-Aminobutanoate -> Adrb2 group
- Edn1/Edn2/Edn3 -> Adrb2 group
- (S)-Lactate -> Adrb2 group
- Sst -> Adrb2 group
- Adenosine -> Adrb1 group; Adrb2 group
- Acetylcholine -> Adrb2 group
- (R)-3-Hydroxybutanoate -> Adrb2 group
- Succinate -> Adrb2 group
- Prostaglandin E2 -> Adrb1 group; Adrb2 group
- Npy -> Adrb2 group
- Ghrl -> Adrb2 group
- Oxt -> Adrb2 group
- Calcium cation -> Calm1 group (Calm1, Calml4, Calml3, Calm2, Calm3, 110334182 [CALM])
- Calm1 group -> Adcy1 group
- Camk2d group (Camk2d, Camk2g, Camk2b, Camk2a, Camk4) -| Adcy1 group
- Camk2d group -| Pde3a group (phosphorylation)
- Nfkb1/Rela => Amh

Genes:
- Ppp1cc (110312794): serine/threonine-protein phosphatase PP1-gamma catalytic subunit [K06269; EC 3.1.3.16]
- Orai1 (110312963): calcium release-activated calcium channel protein 1 [K16056]
- Atp2a2 (110313023): sarcoplasmic/endoplasmic reticulum calcium ATPase 2 isoform X1 [K05853; EC 7.2.2.10]
- Hcar1 (110313067): hydroxycarboxylic acid receptor 1 isoform X1 [K08401]
- 110313078: hydroxycarboxylic acid receptor 2 [K08402]
- Atp2b3 (110313330): plasma membrane calcium-transporting ATPase 3 isoform X1 [K05850; EC 7.2.2.10]
- Cacna1f (110313596): voltage-dependent L-type calcium channel subunit alpha-1F isoform X1 [K04853]
- Cnga2 (110313787): cyclic nucleotide-gated olfactory channel [K04949]
- Atp1b4 (110313906): protein ATP1B4 isoform X1 [K01540]
- Gria3 (110314078): glutamate receptor 3 isoform X1 [K05199]
- Gpr119 (110314252): glucose-dependent insulinotropic receptor [K08424]
- 110314435: guanine nucleotide-binding protein G(i) subunit alpha-1 isoform X1 [K04630]
- Raf1 (110314893): RAF proto-oncogene serine/threonine-protein kinase isoform X1 [K04366; EC 2.7.11.1]
- Adcyap1r1 (110315668): pituitary adenylate cyclase-activating polypeptide type I receptor isoform X1 [K04587]
- Atp2b2 (110315948): plasma membrane calcium-transporting ATPase 2 isoform X1 [K05850; EC 7.2.2.10]
- Crhr2 (110315967): corticotropin-releasing factor receptor 2 isoform X1 [K04579]
- Creb5 (110315994): cyclic AMP-responsive element-binding protein 5 isoform X1 [K09047]
- Creb3l2 (110316152): cyclic AMP-responsive element-binding protein 3-like protein 2 [K09048]
- Pde3a (110316238): cGMP-inhibited 3',5'-cyclic phosphodiesterase [K19021; EC 3.1.4.17]
- Braf (110316269): serine/threonine-protein kinase B-raf [K04365; EC 2.7.11.1]
- Grin2b (110316284): glutamate receptor ionotropic, NMDA 2B [K05210]
- Cftr (110316437): cystic fibrosis transmembrane conductance regulator [K05031; EC 5.6.1.6]
- Chrm2 (110316713): muscarinic acetylcholine receptor M2 [K04130]
- Ghrl (110316721): appetite-regulating hormone isoform X1 [K05254]
- Rela (110317041): transcription factor p65 [K04735]
- Cacna1c (110317086): voltage-dependent L-type calcium channel subunit alpha-1C isoform X1 [K04850]
- Npy (110317161): pro-neuropeptide Y [K05232]
- Ppp1ca (110317198): serine/threonine-protein phosphatase PP1-alpha catalytic subunit isoform X1 [K06269; EC 3.1.3.16]
- Oxtr (110317253): oxytocin receptor [K04229]
- Akt2 (110317258): RAC-beta serine/threonine-protein kinase isoform X1 [K04456; EC 2.7.11.1]
- Vav2 (110317622): guanine nucleotide exchange factor VAV2 isoform X1 [K05730]
- 110317699: guanine nucleotide-binding protein G(s) subunit alpha isoforms XLas isoform X1 [K04632]
- 110317700: neuroendocrine secretory protein 55 [K04632]
- Bdnf (110318089): LOW QUALITY PROTEIN: brain-derived neurotrophic factor [K04355]
- Myl9 (110318312): myosin regulatory light polypeptide 9 isoform X1 [K12755]
- Creb3l1 (110318364): cyclic AMP-responsive element-binding protein 3-like protein 1 [K09048]
- Rapgef4 (110318780): rap guanine nucleotide exchange factor 4 isoform X1 [K04351]
- Edn3 (110319126): endothelin-3 [K05227]
- Grin2d (110319211): glutamate receptor ionotropic, NMDA 2D [K05212]
- Oxt (110319241): oxytocin-neurophysin 1 [K05243]
- Grin1 (110319261): glutamate receptor ionotropic, NMDA 1 isoform X1 [K05208]
- Gcg (110319324): glucagon [K05259]
- Fshb (110319484): follitropin subunit beta [K05250]
- Pik3ca (110319750): phosphatidylinositol 4,5-bisphosphate 3-kinase catalytic subunit alpha isoform isoform X1 [K00922; EC 2.7.1.153]
- Nfkb1 (110319789): nuclear factor NF-kappa-B p105 subunit isoform X1 [K02580]
- Gnai3 (110319821): guanine nucleotide-binding protein G(k) subunit alpha [K04630]
- Vav3 (110319846): guanine nucleotide exchange factor VAV3 isoform X1 [K05730]
- Atp1a1 (110319913): sodium/potassium-transporting ATPase subunit alpha-1 isoform X1 [K01539; EC 7.2.2.13]
- Pak1 (110319929): serine/threonine-protein kinase PAK 1 [K04409; EC 2.7.11.1]
- Rap1a (110319932): ras-related protein Rap-1A [K04353]
- Mapk3 (110320020): mitogen-activated protein kinase 3 isoform X1 [K04371; EC 2.7.11.24]
- Gria2 (110320188): glutamate receptor 2 isoform X1 [K05198]
- Pld1 (110320262): phospholipase D1 isoform X1 [K01115; EC 3.1.4.4]
- Plce1 (110320362): 1-phosphatidylinositol 4,5-bisphosphate phosphodiesterase epsilon-1 isoform X1 [K05860; EC 3.1.4.11]
- Ptger3 (110320635): prostaglandin E2 receptor EP3 subtype isoform X1 [K04260]
- Ghsr (110320669): growth hormone secretagogue receptor type 1 [K04284]
- Tshb (110320677): thyrotropin subunit beta isoform X1 [K05251]
- Creb3l4 (110320678): cyclic AMP-responsive element-binding protein 3-like protein 4 isoform X1 [K09048]
- Npr1 (110320830): atrial natriuretic peptide receptor 1 [K12323; EC 4.6.1.2]
- Camk2d (110320932): calcium/calmodulin-dependent protein kinase type II subunit delta isoform X1 [K04515; EC 2.7.11.17]
- Sucnr1 (110320957): succinate receptor 1 [K10042]
- Pde3b (110320990): cGMP-inhibited 3',5'-cyclic phosphodiesterase [K13296; EC 3.1.4.17]
- Prkacb (110320995): cAMP-dependent protein kinase catalytic subunit beta isoform X1 [K04345; EC 2.7.11.11]
- Crh (110321040): corticoliberin [K05256]
- Atp1a4 (110321177): sodium/potassium-transporting ATPase subunit alpha-4 [K01539; EC 7.2.2.13]
- Kcnk2 (110321229): potassium channel subfamily K member 2 isoform X1 [K04913]
- Adora1 (110321257): adenosine receptor A1 isoform X1 [K04265]
- Atp1b1 (110321497): sodium/potassium-transporting ATPase subunit beta-1 [K01540]
- Atp2b4 (110321647): LOW QUALITY PROTEIN: plasma membrane calcium-transporting ATPase 4 [K05850; EC 7.2.2.10]
- Adcy10 (110321722): adenylate cyclase type 10 isoform X1 [K11265; EC 4.6.1.1]
- Rras2 (110321732): ras-related protein R-Ras2 [K07830]
- Cacna1s (110322010): voltage-dependent L-type calcium channel subunit alpha-1S [K04857]
- Gpha2 (110322093): glycoprotein hormone alpha-2 [K25483]
- Akt3 (110322284): RAC-gamma serine/threonine-protein kinase [K04456; EC 2.7.11.1]
- Creb1 (110322391): cyclic AMP-responsive element-binding protein 1 isoform X1 [K05870]
- Cnga3 (110322397): cyclic nucleotide-gated cation channel alpha-3 isoform X1 [K04950]
- 110322617: sodium/potassium-transporting ATPase subunit alpha-2 isoform X1 [K01539; EC 7.2.2.13]
- Pde4b (110322756): cAMP-specific 3',5'-cyclic phosphodiesterase 4B isoform X1 [K13293; EC 3.1.4.53]
- Slc9a1 (110322856): sodium/hydrogen exchanger 1 [K05742]
- Pik3r3 (110322865): phosphatidylinositol 3-kinase regulatory subunit gamma isoform X1 [K02649]
- Grin3a (110322986): glutamate receptor ionotropic, NMDA 3A isoform X1 [K05213]
- Gabbr2 (110323012): gamma-aminobutyric acid type [K04615]
- Jun (110323252): transcription factor AP-1 [K04448]
- Pik3cd (110323448): phosphatidylinositol 4,5-bisphosphate 3-kinase catalytic subunit delta isoform isoform X1 [K00922; EC 2.7.1.153]
- Htr1d (110323667): 5-hydroxytryptamine receptor 1D [K04153]
- Htr6 (110323713): 5-hydroxytryptamine receptor 6 [K04162]
- Edn2 (110323892): endothelin-2 [K16367]
- Nppa (110323909): natriuretic peptides [K12334]
- Rock2 (110324181): rho-associated protein kinase 2 [K17388; EC 2.7.11.39]
- Calm1 (110324261): calmodulin [K02183]
- Ppp1cb (110324329): serine/threonine-protein phosphatase PP1-beta catalytic subunit [K06269; EC 3.1.3.16]
- Fos (110324365): proto-oncogene c-Fos isoform X1 [K04379]
- Akt1 (110324386): RAC-alpha serine/threonine-protein kinase isoform X1 [K04456; EC 2.7.11.1]
- Tshr (110324476): thyrotropin receptor isoform X1 [K04249]
- Nfkbia (110324484): NF-kappa-B inhibitor alpha [K04734]
- Vipr2 (110324584): vasoactive intestinal polypeptide receptor 2 [K04590]
- Adcy3 (110324646): adenylate cyclase type 3 [K08043; EC 4.6.1.1]
- Pomc (110324728): pro-opiomelanocortin [K05228]
- Gphb5 (110324843): glycoprotein hormone beta-5 [K25484]
- Sstr1 (110324877): somatostatin receptor type 1 [K04217]
- Abcc4 (110325379): multidrug resistance-associated protein 4 isoform X1 [K05673]
- Adcy4 (110325439): adenylate cyclase type 4 [K08044; EC 4.6.1.1]
- Mapk8 (110325466): mitogen-activated protein kinase 8 isoform X1 [K04440; EC 2.7.11.24]
- Camk2g (110325574): calcium/calmodulin-dependent protein kinase type II subunit gamma isoform X1 [K04515; EC 2.7.11.17]
- Ptger2 (110325898): prostaglandin E2 receptor EP2 subtype [K04259]
- Cacna1d (110325961): voltage-dependent L-type calcium channel subunit alpha-1D isoform X1 [K04851]
- Creb3l3 (110326077): cyclic AMP-responsive element-binding protein 3-like protein 3 [K09048]
- Hcn2 (110326182): potassium/sodium hyperpolarization-activated cyclic nucleotide-gated channel 2 [K04955]
- Ppp1r12a (110326185): protein phosphatase 1 regulatory subunit 12A isoform X1 [K06270]
- Bad (110326250): bcl2-associated agonist of cell death isoform X1 [K02158]
- Grin3b (110326314): glutamate receptor ionotropic, NMDA 3B [K05214]
- Map2k2 (110326321): dual specificity mitogen-activated protein kinase kinase 2 isoform X1 [K04369; EC 2.7.12.2]
- 110326378: transforming protein RhoA-like isoform X1 [K04513]
- Gli1 (110326390): zinc finger protein GLI1 [K16797]
- Pln (110326448): cardiac phospholamban [K05852]
- Rap1b (110326460): ras-related protein Rap-1b isoform X1 [K07836]
- Adora2a (110326786): adenosine receptor A2a [K04266]
- Atp2b1 (110326860): plasma membrane calcium-transporting ATPase 1 isoform X1 [K05850; EC 7.2.2.10]
- Popdc1 (110326951): blood vessel epicardial substance [K21108]
- Amh (110327048): muellerian-inhibiting factor [K04665]
- Popdc3 (110327103): popeye domain-containing protein 3 [K26207]
- Gria4 (110327159): glutamate receptor 4 isoform X1 [K05200]
- Gnai2 (110327202): guanine nucleotide-binding protein G(i) subunit alpha-2 isoform X1 [K04630]
- Map2k1 (110327244): dual specificity mitogen-activated protein kinase kinase 1 [K04368; EC 2.7.12.2]
- Pik3cb (110327251): phosphatidylinositol 4,5-bisphosphate 3-kinase catalytic subunit beta isoform isoform X1 [K00922; EC 2.7.1.153]
- Atp1b3 (110327684): sodium/potassium-transporting ATPase subunit beta-3 [K01540]
- Fxyd2 (110327737): sodium/potassium-transporting ATPase subunit gamma isoform X1 [K01538]
- Drd2 (110327760): D(2) dopamine receptor [K04145]
- Hcn4 (110327872): potassium/sodium hyperpolarization-activated cyclic nucleotide-gated channel 4 [K04957]
- Rhoa (110327907): transforming protein RhoA isoform X1 [K04513]
- Htr1b (110328160): 5-hydroxytryptamine receptor 1B [K04153]
- Calml4 (110328293): calmodulin-like protein 4 isoform X1 [K02183]
- Pde4a (110328717): cAMP-specific 3',5'-cyclic phosphodiesterase 4A isoform X1 [K13293; EC 3.1.4.53]
- Adcy2 (110328764): adenylate cyclase type 2 [K08042; EC 4.6.1.1]
- Pik3r1 (110328811): phosphatidylinositol 3-kinase regulatory subunit alpha isoform X1 [K02649]
- Pde4d (110328970): cAMP-specific 3',5'-cyclic phosphodiesterase 4D isoform X1 [K13293; EC 3.1.4.53]
- F2r (110328985): proteinase-activated receptor 1 [K03914]
- Htr1a (110329088): 5-hydroxytryptamine receptor 1A [K04153]
- Mapk1 (110329343): mitogen-activated protein kinase 1 isoform X1 [K04371; EC 2.7.11.24]
- Adcy5 (110329393): adenylate cyclase type 5 [K08045; EC 4.6.1.1]
- Rras (110329400): ras-related protein R-Ras [K07829]
- Adcy9 (110329624): adenylate cyclase type 9 isoform X1 [K08049; EC 4.6.1.1]
- Grin2a (110329701): glutamate receptor ionotropic, NMDA 2A [K05209]
- Htr1f (110329910): 5-hydroxytryptamine receptor 1F [K04153]
- Sst (110329960): somatostatin [K05237]
- Crebbp (110330048): CREB-binding protein isoform X1 [K04498; EC 2.3.1.48]
- Popdc2 (110330138): popeye domain-containing protein 2 isoform X1 [K26206]
- Tiam1 (110330159): T-lymphoma invasion and metastasis-inducing protein 1 isoform X1 [K05731]
- Mapk10 (110330449): mitogen-activated protein kinase 10 isoform X1 [K04440; EC 2.7.11.24]
- Adcy1 (110330584): adenylate cyclase type 1 [K08041; EC 4.6.1.1]
- Acox3 (110330653): peroxisomal acyl-coenzyme [K00232; EC 1.3.3.6]
- Cnga1 (110330750): cGMP-gated cation channel alpha-1 [K04948]
- Drd5 (110330906): D(1B) dopamine receptor [K05840]
- Camk2b (110331006): calcium/calmodulin-dependent protein kinase type II subunit beta isoform X1 [K04515; EC 2.7.11.17]
- Gria1 (110331056): glutamate receptor 1 isoform X1 [K05197]
- Crhr1 (110331134): corticotropin-releasing factor receptor 1 isoform X1 [K04578]
- Atp2a3 (110331248): sarcoplasmic/endoplasmic reticulum calcium ATPase 3 isoform X1 [K05853; EC 7.2.2.10]
- Acox1 (110331272): peroxisomal acyl-coenzyme [K00232; EC 1.3.3.6]
- Rac3 (110331528): ras-related C3 botulinum toxin substrate 3 isoform X1 [K07861]
- Atp1b2 (110331574): sodium/potassium-transporting ATPase subunit beta-2 [K01540]
- Sox9 (110331590): transcription factor SOX-9 isoform X1 [K18435]
- Grin2c (110331735): glutamate receptor ionotropic, NMDA 2C [K05211]
- Chrm1 (110331831): muscarinic acetylcholine receptor M1 [K04129]
- Pld2 (110331978): LOW QUALITY PROTEIN: phospholipase D2 [K01115; EC 3.1.4.4]
- Ppp1r1b (110332388): protein phosphatase 1 regulatory subunit 1B isoform X1 [K15494]
- 110332471: lutropin subunit beta [K08521]
- Gip (110332525): gastric inhibitory polypeptide [K05258]
- Mapk9 (110332652): mitogen-activated protein kinase 9 isoform X1 [K04440; EC 2.7.11.24]
- Sstr2 (110332685): somatostatin receptor type 2 isoform X1 [K04218]
- Camk2a (110332832): calcium/calmodulin-dependent protein kinase type II subunit alpha isoform X1 [K04515; EC 2.7.11.17]
- Nfatc1 (110333017): nuclear factor of activated T-cells, cytoplasmic 1 isoform X1 [K04446]
- Htr4 (110333064): 5-hydroxytryptamine receptor 4 isoform X1 [K04160]
- Arap3 (110333208): arf-GAP with Rho-GAP domain, ANK repeat and PH domain-containing protein 3 isoform X1 [K12490]
- Camk4 (110333240): calcium/calmodulin-dependent protein kinase type IV [K05869; EC 2.7.11.17]
- Mc2r (110333383): adrenocorticotropic hormone receptor [K04200]
- Adrb2 (110333506): beta-2 adrenergic receptor [K04142]
- Rock1 (110333549): rho-associated protein kinase 1 [K04514; EC 2.7.11.39]
- Gli3 (110333582): transcriptional activator GLI3 [K06230]
- Ptch1 (110333595): protein patched homolog 1 [K06225]
- Adrb1 (110333803): beta-1 adrenergic receptor [K04141]
- Cnga4 (110333884): cyclic nucleotide-gated cation channel alpha-4 [K04951]
- Drd1 (110334152): D(1A) dopamine receptor [K04144]
- Calml3 (110334170): calmodulin-like protein 3 [K02183]
- Edn1 (110334180): endothelin-1 [K16366]
- 110334182: calmodulin-4 [K02183]
- Ryr2 (110334252): ryanodine receptor 2 [K04962]
- Adcy6 (110334500): adenylate cyclase type 6 isoform X1 [K08046; EC 4.6.1.1]
- Ep300 (110334526): histone acetyltransferase p300 [K04498; EC 2.3.1.48]
- Adcy8 (110334612): adenylate cyclase type 8 isoform X1 [K08048; EC 4.6.1.1]
- Rac2 (110334678): ras-related C3 botulinum toxin substrate 2 isoform X1 [K07860]
- Rapgef3 (110334708): rap guanine nucleotide exchange factor 3 isoform X1 [K08014]
- Ppara (110334863): peroxisome proliferator-activated receptor alpha isoform X1 [K07294]
- Fxyd1 (110335502): phospholemman isoform X1 [K13360]
- Fshr (110335717): follicle-stimulating hormone receptor isoform X1 [K04247]
- Adcyap1 (110335720): pituitary adenylate cyclase-activating polypeptide isoform X1 [K05262]
- Gabbr1 (110335829): gamma-aminobutyric acid type [K04615]
- Lhcgr (110335904): lutropin-choriogonadotropic hormone receptor [K04248]
- Calm2 (110336102): calmodulin isoform X1 [K02183]
- Vav1 (110336107): proto-oncogene vav isoform X1 [K05730]
- Pde4c (110336418): cAMP-specific 3',5'-cyclic phosphodiesterase 4C isoform X1 [K13293; EC 3.1.4.53]
- Pik3r2 (110336420): phosphatidylinositol 3-kinase regulatory subunit beta [K02649]
- Calm3 (110336466): calmodulin [K02183]
- Lipe (110336545): hormone-sensitive lipase isoform X1 [K07188; EC 3.1.1.79]
- Tnni3 (110336690): troponin I, cardiac muscle [K12044]
- Gipr (110336755): gastric inhibitory polypeptide receptor [K04580]
- Npy1r (110337017): neuropeptide Y receptor type 1 [K04204]
- Atp1a3 (110337068): sodium/potassium-transporting ATPase subunit alpha-3 isoform X1 [K01539; EC 7.2.2.13]
- Prkaca (110337220): cAMP-dependent protein kinase catalytic subunit alpha isoform X1 [K04345; EC 2.7.11.11]
- Ednra (110337377): endothelin-1 receptor isoform X1 [K04197]
- Adcy7 (110337453): adenylate cyclase type 7 [K08047; EC 4.6.1.1]
- Hhip (110337499): hedgehog-interacting protein [K06231]
- Cngb1 (110337606): cyclic nucleotide-gated cation channel beta-1 isoform X1 [K04952]
- Pde10a (110337875): cAMP and cAMP-inhibited cGMP 3',5'-cyclic phosphodiesterase 10A isoform X1 [K18438; EC 3.1.4.17, 3.1.4.35]
- Glp1r (110338214): glucagon-like peptide 1 receptor [K04581]
- Sstr5 (110338336): somatostatin receptor type 5 [K04221]
- Atp2a1 (110338394): sarcoplasmic/endoplasmic reticulum calcium ATPase 1 isoform X1 [K05853; EC 7.2.2.10]
- Afdn (110338407): afadin isoform X1 [K05702]
- Vip (110338514): VIP peptides isoform X1 [K05264]
- Ffar2 (110338625): free fatty acid receptor 2 [K04328]
- Cngb3 (110338824): cyclic nucleotide-gated cation channel beta-3 [K04953]
- Cga (110338938): glycoprotein hormones alpha chain [K08522]
- Creb3 (110338975): cyclic AMP-responsive element-binding protein 3 [K09048]
- Rac1 (110339030): ras-related C3 botulinum toxin substrate 1 isoform X1 [K04392]

Compounds on the reference map, across all species:
AMP; Succinate; Calcium cation; H+; Diacylglycerol; (S)-Lactate; Adenosine; Potassium cation; HCO3-; 4-Aminobutanoate; Phosphatidate; L-Noradrenaline; 3',5'-Cyclic AMP; Prostaglandin E2; Cl-; Serotonin; L-Adrenaline; (R)-3-Hydroxybutanoate; D-myo-Inositol 1,4,5-trisphosphate; Prostaglandin I2; Sodium cation; Acetylcholine; Dopamine; Oleoylethanolamide; 3-Hydroxyoctanoate

Name of this pathway: cAMP signaling pathway - Mus pahari (shrew mouse)
KEGG pathway mpah04024
Class: Environmental Information Processing > Signal transduction

cAMP is one of the most common and universal second messengers, and its formation is promoted by adenylyl cyclase (AC) activation after ligation of G protein-coupled receptors (GPCRs) by ligands including hormones, neurotransmitters, and other signaling molecules. cAMP regulates pivotal physiologic processes including metabolism, secretion, calcium homeostasis, muscle contraction, cell fate, and gene transcription. cAMP acts directly on three main targets: protein kinase A (PKA), the exchange protein activated by cAMP (Epac), and cyclic nucleotide-gated ion channels (CNGCs). PKA modulates, via phosphorylation, a number of cellular substrates, including transcription factors, ion channels, transporters, exchangers, intracellular Ca2+ -handling proteins, and the contractile machinery. Epac proteins function as guanine nucleotide exchange factors (GEFs) for both Rap1 and Rap2. Various effector proteins, including adaptor proteins implicated in modulation of the actin cytoskeleton, regulators of G proteins of the Rho family, and phospholipases, relay signaling downstream from Rap.

Related pathways:
- Fatty acid degradation; Rap1 signaling pathway; Calcium signaling pathway; PI3K-Akt signaling pathway; Apoptosis; Cardiac muscle contraction; Hedgehog signaling pathway; Long-term potentiation; Olfactory transduction; Pancreatic secretion; Bile secretion
